Organism: Mus musculus (translated from human by orthology)
Evidence: text mining, prediction, high-throughput screens or automatic expansion of pathway diagrams; not curated as such by hand

Text-mined or predicted regulation:
Transcription factors without a cited paper, each regulates transcription of [this gene product]: Cebpa, Ctcf, Sox2 [PAZAR, DoRothEA confidence D]; Cebpb, Nrf1 [ENCODE-proximal]

Target: Heatr5b
Identifier: Q8C547
Protein name: HEAT repeat-containing protein 5B